Carbohydrate-active enzymes of one genome, by CAZy family (locus or protein name [GenBank protein]).
Glycoside Hydrolases (GH) in 12 proteins; GlycosylTransferases (GT) in 27 proteins; Carbohydrate Esterases (CE) in 2 proteins; Carbohydrate-Binding Modules (CBM) in 4 proteins

GH3 (1): ACPT8P_00165 (NagZ) [XRO27381.1]
GH19 (1): ACPT8P_06185 [XRO26713.1]
GH23 (3): ACPT8P_00565 [XRO27457.1]; ACPT8P_02840 (MltF) [XRO27869.1]; ACPT8P_00990 (MltC) [XRO27534.1]
GH24 (1): ACPT8P_05420 [XRO26573.1]
GH31 (1): ACPT8P_04510 [XRO28144.1]
GH77 (1): ACPT8P_06730 (MalQ) [XRO26816.1]
GH102 (1): ACPT8P_03885 (MltA) [XRO28055.1]
GHnc (1): ACPT8P_08320 [XRO27103.1]
GT2 (4): ACPT8P_09435 [XRO27308.1]; ACPT8P_07570 (LsgE) [XRO26962.1]; ACPT8P_07565 (LsgF) [XRO26961.1]; ACPT8P_01670 [XRO27661.1]
GT4 (1): ACPT8P_07580 (LsgC) [XRO26964.1]
GT5 (1): ACPT8P_06750 (GlgA) [XRO26820.1]
GT8 (1): ACPT8P_03105 [XRO28221.1]
GT9 (4): ACPT8P_03120 [XRO27917.1]; ACPT8P_08965 (WaaF) [XRO27226.1]; ACPT8P_01990 [XRO27711.1]; ACPT8P_01445 [XRO27617.1]
GT19 (1): ACPT8P_09180 (LpxB) [XRO27266.1]
GT25 (4): ACPT8P_07575 (LsgD) [XRO26963.1]; ACPT8P_00885 [XRO27518.1]; ACPT8P_02000 [XRO27713.1]; ACPT8P_01985 (fragment) [XRO27710.1]
GT28 (1): ACPT8P_04820 (MurG) [XRO28202.1]
GT30 (1): ACPT8P_01675 (WaaA) [XRO27662.1]
GT35 (1): ACPT8P_06755 [XRO26821.1]
GT42 (1): ACPT8P_02800 [XRO28216.1]
GT51 (3): ACPT8P_05270 (MrcB) [XRO26548.1]; ACPT8P_02980 [XRO27895.1]; ACPT8P_00555 (MtgA) [XRO27455.1]
GT52 (1): ACPT8P_07585 (LsgB) [XRO26965.1]
GT107+GT107 (1): ACPT8P_09405 (fragment) [XRO28264.1]
GT119 (2): ACPT8P_04630 (RodA) [XRO28165.1]; ACPT8P_04815 (FtsW) [XRO28201.1]
CE9 (1): ACPT8P_08650 (NagA) [XRO27166.1]
CE11 (1): ACPT8P_04850 (LpxC) [XRO26473.1]
CBM48+GH13 (2): ACPT8P_06735 (GlgB) [XRO26817.1]; ACPT8P_06740 (GlgX) [XRO26818.1]
CBM50 (1): ACPT8P_01190 (NlpD) [XRO27572.1]
CBM50+CBM50 (1): ACPT8P_04445 [XRO28132.1]

The entry described above is Haemophilus sp. HN_Hi09.